Siroheme biosynthesis in Mytilinidion resinicola

Class: Porphyrin-containing compound metabolism. Proteins placed by automatic annotation (unreviewed entries).

Sub-pathway: sirohydrochlorin from precorrin-2
Step 1 of 1: precorrin-2 dehydrogenase (EC 1.3.1.76). Genes: BDZ99DRAFT_456698 (A0A6A6Z9D8)
  precorrin-2 + NAD(+) = sirohydrochlorin + NADH + 2 H(+) [RHEA:15613]
